MapMan bin: Protein biosynthesis > organelle machinery > plastidial ribosome > small ribosomal subunit proteome
Species: Cucumis sativus L.
Database: MapMan bin assignment (PLAZA 5.0)
Identifier: 17.7.2.2
Parent bin: Protein biosynthesis > organelle machinery > plastidial ribosome
Child terms with annotated genes: Protein biosynthesis > organelle machinery > plastidial ribosome > small ribosomal subunit proteome > component psRPS1 (1); Protein biosynthesis > organelle machinery > plastidial ribosome > small ribosomal subunit proteome > component psRPS10 (1); Protein biosynthesis > organelle machinery > plastidial ribosome > small ribosomal subunit proteome > component psRPS13 or mtRPS13 (5); Protein biosynthesis > organelle machinery > plastidial ribosome > small ribosomal subunit proteome > component psRPS17 (1); Protein biosynthesis > organelle machinery > plastidial ribosome > small ribosomal subunit proteome > component psRPS2 (1); Protein biosynthesis > organelle machinery > plastidial ribosome > small ribosomal subunit proteome > component psRPS20 (1); Protein biosynthesis > organelle machinery > plastidial ribosome > small ribosomal subunit proteome > component psRPS21 or mtRPS21 (2); Protein biosynthesis > organelle machinery > plastidial ribosome > small ribosomal subunit proteome > component psPSRP2 (1); Protein biosynthesis > organelle machinery > plastidial ribosome > small ribosomal subunit proteome > component psPSRP3 (1); Protein biosynthesis > organelle machinery > plastidial ribosome > small ribosomal subunit proteome > component psPSRP4 (1); Protein biosynthesis > organelle machinery > plastidial ribosome > small ribosomal subunit proteome > component psRPS5 (1); Protein biosynthesis > organelle machinery > plastidial ribosome > small ribosomal subunit proteome > component psRPS6 (1); Protein biosynthesis > organelle machinery > plastidial ribosome > small ribosomal subunit proteome > component psRPS7 (1); Protein biosynthesis > organelle machinery > plastidial ribosome > small ribosomal subunit proteome > component psRPS9 (1)

Protein biosynthesis > organelle machinery > plastidial ribosome > small ribosomal subunit proteome > component psRPS1 (1):
CsaV3_3G015350

Protein biosynthesis > organelle machinery > plastidial ribosome > small ribosomal subunit proteome > component psRPS10 (1):
CsaV3_7G018640

Protein biosynthesis > organelle machinery > plastidial ribosome > small ribosomal subunit proteome > component psRPS13 or mtRPS13 (5):
CsaV3_5G023340, CsaV3_5G023320, CsaV3_UNG209180, CsaV3_2G026750, CsaV3_2G026730

Protein biosynthesis > organelle machinery > plastidial ribosome > small ribosomal subunit proteome > component psRPS17 (1):
CsaV3_7G033420

Protein biosynthesis > organelle machinery > plastidial ribosome > small ribosomal subunit proteome > component psRPS2 (1):
CsaV3_UNG207820

Protein biosynthesis > organelle machinery > plastidial ribosome > small ribosomal subunit proteome > component psRPS20 (1):
- CsaV3_4G033460

Protein biosynthesis > organelle machinery > plastidial ribosome > small ribosomal subunit proteome > component psRPS21 or mtRPS21 (2):
- CsaV3_3G027140
- CsaV3_1G009300

Protein biosynthesis > organelle machinery > plastidial ribosome > small ribosomal subunit proteome > component psPSRP2 (1):
- CsaV3_7G031350

Protein biosynthesis > organelle machinery > plastidial ribosome > small ribosomal subunit proteome > component psPSRP3 (1):
- CsaV3_3G020570

Protein biosynthesis > organelle machinery > plastidial ribosome > small ribosomal subunit proteome > component psPSRP4 (1):
- CsaV3_4G026180

Protein biosynthesis > organelle machinery > plastidial ribosome > small ribosomal subunit proteome > component psRPS5 (1):
CsaV3_6G050190

Protein biosynthesis > organelle machinery > plastidial ribosome > small ribosomal subunit proteome > component psRPS6 (1):
CsaV3_5G001930

Protein biosynthesis > organelle machinery > plastidial ribosome > small ribosomal subunit proteome > component psRPS7 (1):
CsaV3_UNG208960

Protein biosynthesis > organelle machinery > plastidial ribosome > small ribosomal subunit proteome > component psRPS9 (1):
- CsaV3_3G044840
